MapMan bin: Protein modification > targeting peptide maturation > endomembrane system > gamma secretase complex > component PEN2
Species: Arabidopsis thaliana
Database: MapMan bin assignment (PLAZA 5.0)
Identifier: 18.11.1.5.3
Parent bin: Protein modification > targeting peptide maturation > endomembrane system > gamma secretase complex

Genes assigned to this bin (1):
- AT5G09310 (gamma-secretase subunit)
